L-arginine degradation via AST pathway in Pseudomonas berkeleyensis

Class: Amino-acid degradation. Proteins placed by automatic annotation (unreviewed entries).

Sub-pathway: L-glutamate and succinate from L-arginine
Step 2 of 5: N-succinylarginine dihydrolase (EC 3.5.3.23). Genes: astB (HS968_09425, A0A7G5DU35)
  N(2)-succinyl-L-arginine + 2 H2O + 2 H(+) = N(2)-succinyl-L-ornithine + 2 NH4(+) + CO2 [RHEA:19533]
Step 4 of 5: succinylglutamate-semialdehyde dehydrogenase (EC 1.2.1.71). Genes: astD (HS968_09420, A0A7G5DU34)
  N-succinyl-L-glutamate 5-semialdehyde + NAD(+) + H2O = N-succinyl-L-glutamate + NADH + 2 H(+) [RHEA:10812]
Step 5 of 5: succinylglutamate desuccinylase (EC 3.5.1.96). Genes: astE (HS968_09435, A0A7G5DU37)
  N-succinyl-L-glutamate + H2O = L-glutamate + succinate [RHEA:15169]
